GMP biosynthesis in Nonomuraea jiangxiensis

Class: Purine metabolism. Proteins placed by automatic annotation (unreviewed entries).

Sub-pathway: GMP from XMP (L-Gln route)
Step 1 of 1: GMP synthase (glutamine-hydrolyzing) (EC 6.3.5.2). Genes: guaA (SAMN05421869_103502, A0A1G8G1H1)
  XMP + L-glutamine + ATP + H2O = GMP + L-glutamate + AMP + diphosphate + 2 H(+) [RHEA:11680]
